Proteasomal Pup-dependent pathway in Gordonia humi

Class: Protein degradation. Proteins placed by automatic annotation (unreviewed entries).

Other members. Genes: pafA (BKA16_003127, A0A840EUH9), pup (BKA16_003130, A0A840F266), prcA (BKA16_003128, A0A840F3V1), prcB (BKA16_003129, A0A840FAP2)
